# RNA processing > mRNA silencing > miRNA pathway > DCL1-HYL1 miRNA biogenesis complex > endoribonuclease component DCL1

Organism: Oryza sativa ssp. indica
Source: MapMan bin assignment (PLAZA 5.0)

Genes assigned to this bin (1):
- OsR498G0305141600.01

Identifier: 16.9.2.1.1
Parent bin: RNA processing > mRNA silencing > miRNA pathway > DCL1-HYL1 miRNA biogenesis complex
